# Galactose metabolism - Kwoniella shandongensis
KEGG pathway ksn00052
Organism: Kwoniella shandongensis (Eukaryotes > Fungi > Basidiomycetes > Tremellomycetes)
Derived from the reference map by orthology, which does not show that the pathway is active here.
Only part of this genome's gene assignments is listed here.
Class: Metabolism > Carbohydrate metabolism

[UDP-Galf biosynthesis, UDP-Glc => UDP-Galf (module M01004, complete in this genome)]
1) UDP-glucose <=> UDP-alpha-D-galactose (R00291, EC 5.1.3.2). Catalysed by UDP-glucose 4-epimerase: CI109_105026 (43589673).
2) UDP-alpha-D-galactose <=> UDP-alpha-D-galactofuranose (R00505, EC 5.4.99.9). Catalysed by UDP-galactopyranose mutase: CI109_103851 (43585754).

[Further reactions]
* D-Galactose <=> alpha-D-Galactose (R10619, EC 5.1.3.3). Catalysed by aldose 1-epimerase: CI109_100724 (43592682).
* D-Galactonate => 2-Dehydro-3-deoxy-D-galactonate. D-Galactonate <=> 2-Dehydro-3-deoxy-D-galactonate + H2O (R03033, EC 4.2.1.6). Catalysed by galactonate dehydratase: CI109_104176 (43588211).
* D-Tagatose 6-phosphate <=> D-Tagatose 1,6-bisphosphate. D-Tagatose 6-phosphate + ATP <=> D-Tagatose 1,6-bisphosphate + ADP (R03236, EC 2.7.1.11). Catalysed by 6-phosphofructokinase 1: CI109_106019 (43589230).
* D-Tagatose 6-phosphate <=> D-Tagatose 1,6-bisphosphate. CTP + D-Tagatose 6-phosphate <=> CDP + D-Tagatose 1,6-bisphosphate (R03237, EC 2.7.1.11). Catalysed by 6-phosphofructokinase 1: CI109_106019.
* D-Tagatose 6-phosphate <=> D-Tagatose 1,6-bisphosphate. UTP + D-Tagatose 6-phosphate <=> UDP + D-Tagatose 1,6-bisphosphate (R03238, EC 2.7.1.11). Catalysed by 6-phosphofructokinase 1: CI109_106019.
* D-Tagatose 6-phosphate <=> D-Tagatose 1,6-bisphosphate. ITP + D-Tagatose 6-phosphate <=> IDP + D-Tagatose 1,6-bisphosphate (R03239, EC 2.7.1.11). Catalysed by 6-phosphofructokinase 1: CI109_106019.
* alpha-D-Glucose <=> alpha-D-Glucose 6-phosphate. ATP + alpha-D-Glucose <=> ADP + alpha-D-Glucose 6-phosphate (R01786, EC 2.7.1.1). Catalysed by hexokinase: CI109_100397 (43587060), CI109_101268 (43592521).
* Sucrose => D-Glucose + D-Fructose. Sucrose + H2O <=> D-Fructose + D-Glucose (R00801, EC 3.2.1.20). Catalysed by alpha-glucosidase: CI109_101287 (43590632), CI109_100746 (43592717).
* D-Glucose 1-phosphate <=> UDP-glucose. UTP + D-Glucose 1-phosphate <=> Diphosphate + UDP-glucose (R00289, EC 2.7.7.9). Catalysed by UTP--glucose-1-phosphate uridylyltransferase: CI109_102359 (43588621).
* D-Glucose 1-phosphate <=> alpha-D-Glucose 6-phosphate (R00959, EC 5.4.2.2). Catalysed by phosphoglucomutase: CI109_103226 (43585717).

[Modules complete in this genome]
* UDP-Galf biosynthesis, UDP-Glc => UDP-Galf (M01004)
